CTP biosynthesis via de novo pathway in Sylvia atricapilla

Class: Pyrimidine metabolism. Proteins placed by automatic annotation (unreviewed entries).

Sub-pathway: CTP from UDP
Step 2 of 2: CTP synthase (glutamine hydrolyzing) (EC 6.3.4.2). Genes: Ctps2 (SYLATR_R08335, A0A7K7DUX4), Ctps1 (SYLATR_R09977, A0A7K7ER88)
  UTP + L-glutamine + ATP + H2O = CTP + L-glutamate + ADP + phosphate + 2 H(+) [RHEA:26426]
